MapMan bin: Protein translocation > mitochondrion > outer mitochondrion membrane TOM translocation system > component Tom6
Species: Punica granatum
Database: MapMan bin assignment (PLAZA 5.0)
Identifier: 23.2.1.2
Parent bin: Protein translocation > mitochondrion > outer mitochondrion membrane TOM translocation system

Genes assigned to this bin (1):
- PGR042G2915
